S-adenosylmethioninamine biosynthesis in Brugia pahangi

Class: Amine and polyamine biosynthesis. Proteins placed by automatic annotation (unreviewed entries).

Sub-pathway: S-adenosylmethioninamine from S-adenosyl-L-methionine
Step 1 of 1: adenosylmethionine decarboxylase (EC 4.1.1.50). Genes: BPAG_LOCUS2488 (A0A0N4T2T8), BPAG_LOCUS5252 (A0A0N4TAQ2)
  S-adenosyl-L-methionine + H(+) = S-adenosyl 3-(methylsulfanyl)propylamine + CO2 [RHEA:15981]
